Organism: Paraglaciecola psychrophila 170. Proteins placed by automatic annotation (unreviewed entries).

Member: chorismate lyase (EC 4.1.3.40). Genes: ubiC (C427_0102, K6Z3J3)
  chorismate = 4-hydroxybenzoate + pyruvate [RHEA:16505]
Member: 4-hydroxybenzoate polyprenyltransferase (EC 2.5.1.39). Genes: ubiA (C427_0103, K7AG73)
  all-trans-octaprenyl diphosphate + 4-hydroxybenzoate = 4-hydroxy-3-(all-trans-octaprenyl)benzoate + diphosphate [RHEA:27782]
Member: 2-methoxy-6-polyprenyl-1,4-benzoquinol methylase (EC 2.1.1.201); demethylmenaquinone methyltransferase (EC 2.1.1.163). Genes: ubiE (C427_0173, K7ARE7)
  a 2-methoxy-6-(all-trans-polyprenyl)benzene-1,4-diol + S-adenosyl-L-methionine = a 5-methoxy-2-methyl-3-(all-trans-polyprenyl)benzene-1,4-diol + S-adenosyl-L-homocysteine + H(+) [RHEA:28286]
  a 2-demethylmenaquinol + S-adenosyl-L-methionine = a menaquinol + S-adenosyl-L-homocysteine + H(+) [RHEA:42640]
Member: 3-demethylubiquinol 3-O-methyltransferase (EC 2.1.1.64); 2-polyprenyl-6-hydroxyphenol methylase (EC 2.1.1.222). Genes: ubiG (C427_2527, K7AP97)
  a 3-demethylubiquinol + S-adenosyl-L-methionine = a ubiquinol + S-adenosyl-L-homocysteine + H(+) [RHEA:44380]
  a 3-(all-trans-polyprenyl)benzene-1,2-diol + S-adenosyl-L-methionine = a 2-methoxy-6-(all-trans-polyprenyl)phenol + S-adenosyl-L-homocysteine + H(+) [RHEA:31411]
Other members. Genes: ubiJ (C427_0172, K6YYK5), C427_3266 (K6YZ67), ubiK (C427_0104, K7ABG1), C427_0945 (K7AV50), ubiB (C427_0171, M4RFF0)

Pathway: ubiquinone biosynthesis (cofactor biosynthesis) in Paraglaciecola psychrophila 170.
